# beta-Lactam resistance - Nissabacter sp. SGAir0207
KEGG pathway nig01501
Organism: Nissabacter sp. SGAir0207 (Prokaryotes > Bacteria > Enterobacteria > Nissabacter)
The steps and any description are KEGG's general ones. This genome's genes are matched to them by orthology.
Class: Human Diseases > Drug resistance: antimicrobial

The beta-lactam antibiotics are the most widely used group of antibiotics, which exert their effect by interfering with the structural crosslinking of peptidoglycans in bacterial cell walls. Over the past decades, a rapid increase in the number of beta-lactam-resistant clinical isolates is observed. Bacterial resistance to beta-lactam antibiotics can be achieved by any of the following strategies: producing inactivating enzymes called beta-lactamases, altering the beta-lactam targets of penicillin-binding proteins (PBPs), reducing transport of beta-lactams into the periplasmic space via changes in porins, and using the mechanisms for exclusion of beta-lactams by way of efflux pumps. Resistance may result from intrinsic properties of organisms, through gene mutations, and through plasmid- and transposon-specified genes.

## Interactions and regulation (reference wiring, genes placed by orthology)
* C1N62_10730 [ompF] activates beta-Lactam antibiotics.
* beta-Lactam antibiotics inhibits C1N62_01060 [mrcA], mrdA/C1N62_12190 [mrdA], C1N62_14265 [ftsI]/C1N62_08285 [ftsI] and the complex of C1N62_12655 [acrB]/C1N62_08390 [acrB]/C1N62_21055 [adeB] + C1N62_12650 [acrA]/C1N62_08395 [acrA]/C1N62_21060 [adeA] + C1N62_02430 [tolC]/C1N62_08385 [oprM]/C1N62_08400 [oprM].
* beta-Lactam antibiotics indirectly activates ampG and oppD group (oppD, C1N62_09035 [oppA], C1N62_09040 [oppA], C1N62_08045 [oppA], C1N62_09030 [oppB], C1N62_09025 [oppC], C1N62_09015 [oppF]).
* oppD group indirectly activates C1N62_10090 [nagZ].
* ampG indirectly activates C1N62_10090 [nagZ].
* C1N62_05250 [ompC] activates beta-Lactam antibiotics.
* C1N62_21075 [adeS] indirectly activates C1N62_21060 [adeA] and C1N62_21055 [adeB].
* C1N62_17665 [penP] inhibits beta-Lactam antibiotics.
* C1N62_21070 [adeR] indirectly activates C1N62_21060 [adeA] and C1N62_21055 [adeB].

## Genes
* C1N62_10730: porin OmpC [K09476]
* C1N62_05250: porin OmpC [K09475]
* ampG (C1N62_12810): muropeptide transporter AmpG [K08218]
* C1N62_10090: beta-N-acetylhexosaminidase [K01207; EC 3.2.1.52]
* C1N62_09035: oligopeptide ABC transporter substrate-binding protein OppA [K15580]
* C1N62_09040: oligopeptide ABC transporter substrate-binding protein OppA [K15580]
* C1N62_08045: oligopeptide ABC transporter substrate-binding protein OppA [K15580]
* C1N62_09030: oligopeptide ABC transporter permease OppB [K15581]
* C1N62_09025: oligopeptide ABC transporter permease OppC [K15582]
* oppD (C1N62_09020): ABC transporter ATP-binding protein [K15583]
* C1N62_09015: oligopeptide ABC transporter ATP-binding protein OppF [K10823]
* C1N62_17665: hypothetical protein [K17836; EC 3.5.2.6]
* C1N62_12650: efflux transporter periplasmic adaptor subunit [K03585]
* C1N62_08395: efflux transporter periplasmic adaptor subunit [K03585]
* C1N62_12655: hydrophobe/amphiphile efflux-1 family RND transporter [K18138]
* C1N62_08390: hydrophobe/amphiphile efflux-1 family RND transporter [K18138]
* C1N62_08385: RND transporter [K18139]
* C1N62_08400: transporter [K18139]
* C1N62_21075: two-component sensor histidine kinase [K18143; EC 2.7.13.3]
* C1N62_21070: DNA-binding response regulator [K18144]
* C1N62_21060: efflux RND transporter periplasmic adaptor subunit [K18145]
* C1N62_21055: multidrug efflux RND transporter permease subunit [K18146]
* C1N62_02430: outer membrane channel protein TolC [K12340]
* C1N62_01060: carboxypeptidase/penicillin-binding protein 1A [K05366; EC 2.4.99.28, 3.4.16.4]
* C1N62_12190: penicillin-binding protein 2 [K05515; EC 3.4.16.4]
* mrdA (C1N62_08280): penicillin-binding protein 2 [K05515; EC 3.4.16.4]
* C1N62_14265: peptidoglycan glycosyltransferase FtsI [K03587; EC 3.4.16.4]
* C1N62_08285: peptidoglycan synthase [K03587; EC 3.4.16.4]

## Modules complete in this genome
* Multidrug resistance, efflux pump AdeABC (M00649)
